Acetyl-CoA biosynthesis in Pseudodesulfovibrio hydrargyri

Class: Metabolic intermediate biosynthesis. Proteins placed by automatic annotation (unreviewed entries).

Sub-pathway: acetyl-CoA from acetate
Step 1 of 2: acetate kinase (EC 2.7.2.1). Genes: ackA_2 (BerOc1_02440, A0A1J5MV81), ackA_3 (BerOc1_02528, A0A1J5N4Q0), ackA_1 (BerOc1_00539, A0A1J5N8V7)
  acetate + ATP = acetyl phosphate + ADP [RHEA:11352]
Step 2 of 2: phosphate acetyltransferase (EC 2.3.1.8). Genes: pta_5 (BerOc1_02529, A0A1J5MXN5), pta_1 (BerOc1_00538, A0A1J5N1B8), pta_4 (BerOc1_02441, A0A1J5NB98)
  acetyl-CoA + phosphate = acetyl phosphate + CoA [RHEA:19521]
